MapMan bin: Lipid metabolism > lipid degradation > phospholipase activities > phospholipase D activities > phospholipase D (PLD-epsilon)
Species: Salvia bowleyana
Database: MapMan bin assignment (PLAZA 5.0)
Identifier: 5.7.2.4.4
Parent bin: Lipid metabolism > lipid degradation > phospholipase activities > phospholipase D activities

Genes assigned to this bin (1):
- SalBow6G4502
